Pbr012167.1 targets (part 1 of 2)
Pyrus bretschneideri, PlantRegMap

Method: promoter scan with the factor's binding motif, no further support

Genes with the motif in their promoter (2427):
Pbr022869.1, Pbr015511.1, Pbr007130.1, Pbr012260.1, Pbr036099.1, Pbr017708.1, Pbr007743.1, Pbr021739.1, Pbr035843.1, Pbr042627.1, Pbr025295.1, Pbr013365.1, Pbr023729.1, Pbr027038.1, Pbr021773.1, Pbr018552.1, Pbr004366.1, Pbr017241.1, Pbr007336.1, Pbr023344.1, Pbr024971.1, Pbr006526.1, Pbr034262.2, Pbr015033.1, Pbr028849.1,
Pbr025612.1, Pbr001295.1, Pbr003857.1, Pbr033123.2, Pbr040479.1, Pbr015977.1, Pbr028289.1, Pbr003039.1, Pbr007430.1, Pbr016897.1, Pbr011754.1, Pbr009896.1, Pbr041804.1, Pbr019991.1, Pbr041882.1, Pbr023452.1, Pbr014995.1, Pbr030592.1, Pbr010557.1, Pbr024995.1, Pbr021480.1, Pbr026536.1, Pbr008514.1, Pbr033617.1, Pbr010040.2,
Pbr019268.1, Pbr029784.1, Pbr000247.1, Pbr022923.1, Pbr014224.1, Pbr042784.1, Pbr027999.1, Pbr036340.1, Pbr014143.1, Pbr013366.1, Pbr005310.1, Pbr020216.1, Pbr032378.1, Pbr014126.2, Pbr028500.1, Pbr027713.1, Pbr001536.1, Pbr020603.1, Pbr029888.1, Pbr014834.1, Pbr031941.1, Pbr026040.1, Pbr033939.1, Pbr000792.1, Pbr007750.1,
Pbr019450.1, Pbr007698.1, Pbr008738.1, Pbr021111.1, Pbr028825.1, Pbr010200.1, Pbr013329.1, Pbr033108.1, Pbr037633.1, Pbr036215.1, Pbr020180.1, Pbr017517.1, Pbr042655.1, Pbr025180.1, Pbr023386.1, Pbr030452.1, Pbr022253.1, Pbr020367.1, Pbr005022.1, Pbr013403.1, Pbr039483.2, Pbr022671.1, Pbr024163.1, Pbr031943.1, Pbr009933.1,
Pbr042701.1, Pbr017178.1, Pbr021367.1, Pbr000848.1, Pbr026820.1, Pbr018041.1, Pbr014056.1, Pbr014065.1, Pbr015959.1, Pbr024393.1, Pbr000025.1, Pbr031217.1, Pbr017683.1, Pbr003588.1, Pbr014441.1, Pbr017889.1, Pbr015794.1, Pbr006873.1, Pbr013888.2, Pbr002413.1, Pbr028831.1, Pbr024022.1, Pbr006143.1, Pbr041442.1, Pbr001739.1,
Pbr013575.1, Pbr021390.2, Pbr013709.1, Pbr042575.1, Pbr022503.1, Pbr023331.1, Pbr029631.1, Pbr039189.1, Pbr004821.1, Pbr011068.1, Pbr017373.1, Pbr018821.1, Pbr017840.1, Pbr004924.1, Pbr007298.1, Pbr039672.1, Pbr036624.1, Pbr030890.1, Pbr014784.1, Pbr020130.1, Pbr029529.1, Pbr015390.1, Pbr018393.1, Pbr025832.1, Pbr042806.1,
Pbr019820.1, Pbr026929.1, Pbr002919.1, Pbr022798.1, Pbr041651.1, Pbr003333.1, Pbr012164.1, Pbr020977.1, Pbr037756.1, Pbr038341.1, Pbr004609.1, Pbr031705.1, Pbr038361.1, Pbr039130.1, Pbr033501.1, Pbr026947.1, Pbr005825.1, Pbr031668.1, Pbr033969.1, Pbr030148.1, Pbr014578.1, Pbr029058.1, Pbr028494.1, Pbr041561.1, Pbr001228.1,
Pbr031493.1, Pbr018087.1, Pbr038502.1, Pbr025410.1, Pbr005484.1, Pbr006976.1, Pbr026561.1, Pbr005192.1, Pbr034908.1, Pbr002411.1, Pbr021492.1, Pbr038683.3, Pbr031237.1, Pbr026691.1, Pbr007803.1, Pbr003292.1, Pbr022333.1, Pbr000017.1, Pbr035440.1, Pbr012350.1, Pbr036333.1, Pbr035478.1, Pbr037892.1, Pbr009394.1, Pbr041773.1,
Pbr016430.1, Pbr006692.1, Pbr023048.1, Pbr007677.1, Pbr007198.1, Pbr038773.1, Pbr016638.1, Pbr027888.1, Pbr035085.1, Pbr021749.1, Pbr002888.1, Pbr003949.1, Pbr035595.1, Pbr017994.1, Pbr029688.1, Pbr022500.1, Pbr039724.1, Pbr026625.1, Pbr003158.1, Pbr008774.1, Pbr038446.1, Pbr031923.1, Pbr031116.1, Pbr023465.1, Pbr027801.1,
Pbr037074.1, Pbr037634.1, Pbr022529.1, Pbr014360.1, Pbr012255.1, Pbr016468.1, Pbr021412.1, Pbr042832.1, Pbr008489.1, Pbr001281.1, Pbr001705.1, Pbr033736.1, Pbr025041.1, Pbr038589.1, Pbr002997.1, Pbr022620.1, Pbr024501.1, Pbr017146.1, Pbr027935.1, Pbr003056.1, Pbr037811.2, Pbr018578.1, Pbr031980.1, Pbr013906.1, Pbr032812.1,
Pbr042080.1, Pbr009641.1, Pbr036132.1, Pbr018457.1, Pbr042715.1, Pbr021220.1, Pbr012854.1, Pbr013992.1, Pbr011798.1, Pbr023181.1, Pbr023034.1, Pbr027750.1, Pbr018124.1, Pbr041798.1, Pbr035199.1, Pbr013669.1, Pbr029514.1, Pbr014656.1, Pbr003801.1, Pbr004615.1, Pbr037883.1, Pbr008729.1, Pbr001396.1, Pbr034454.1, Pbr019653.1,
Pbr014939.1, Pbr000018.1, Pbr037784.1, Pbr039394.1, Pbr024941.1, Pbr041650.1, Pbr042733.1, Pbr031274.1, Pbr037380.1, Pbr035229.1, Pbr023312.1, Pbr015376.1, Pbr031688.1, Pbr034730.1, Pbr031038.1, Pbr010154.1, Pbr009829.1, Pbr022752.1, Pbr025526.1, Pbr002603.1, Pbr016331.1, Pbr030782.1, Pbr039156.1, Pbr041326.1, Pbr018492.1,
Pbr012494.1, Pbr034165.1, Pbr042490.1, Pbr042644.1, Pbr042796.1, Pbr003809.1, Pbr029151.1, Pbr028218.1, Pbr010302.1, Pbr016970.1, Pbr017536.1, Pbr012422.1, Pbr027505.1, Pbr007685.1, Pbr001299.1, Pbr041615.1, Pbr018800.1, Pbr009246.1, Pbr013213.1, Pbr011925.1, Pbr027336.1, Pbr006796.1, Pbr033971.1, Pbr007766.1, Pbr015609.1,
Pbr011409.1, Pbr005529.2, Pbr035704.1, Pbr022332.1, Pbr013125.1, Pbr027393.1, Pbr032630.1, Pbr014428.1, Pbr000547.1, Pbr012145.1, Pbr002675.1, Pbr002650.1, Pbr027985.1, Pbr016907.1, Pbr029855.1, Pbr029722.1, Pbr001439.1, Pbr014131.1, Pbr042712.1, Pbr018556.1, Pbr024531.1, Pbr011554.1, Pbr012343.1, Pbr034352.1, Pbr034589.1,
Pbr032892.1, Pbr025159.1, Pbr023444.1, Pbr019733.1, Pbr023799.1, Pbr035064.1, Pbr028713.1, Pbr010176.1, Pbr010809.1, Pbr022229.1, Pbr039024.1, Pbr018465.1, Pbr017058.1, Pbr036974.2, Pbr041991.1, Pbr021398.1, Pbr037113.1, Pbr018557.1, Pbr028725.1, Pbr033943.1, Pbr000420.1, Pbr025317.1, Pbr005962.1, Pbr016092.1, Pbr037486.1,
Pbr040466.1, Pbr000278.1, Pbr029714.1, Pbr010278.1, Pbr006784.1, Pbr015320.1, Pbr038797.1, Pbr012797.2, Pbr023249.1, Pbr041186.1, Pbr026508.1, Pbr006436.1, Pbr036951.1, Pbr027836.1, Pbr013259.1, Pbr039207.1, Pbr002204.1, Pbr007338.1, Pbr024455.1, Pbr031983.1, Pbr012417.1, Pbr023296.1, Pbr027338.1, Pbr011931.1, Pbr007354.1,
Pbr015262.1, Pbr007671.1, Pbr005406.1, Pbr013440.1, Pbr017677.1, Pbr005976.1, Pbr037450.1, Pbr042387.1, Pbr024412.1, Pbr018779.1, Pbr014727.1, Pbr035378.1, Pbr039381.1, Pbr023138.1, Pbr002555.1, Pbr032585.3, Pbr005586.1, Pbr002108.1, Pbr040504.1, Pbr026543.1, Pbr015319.1, Pbr008935.1, Pbr022673.1, Pbr008366.1, Pbr035847.1,
Pbr037627.1, Pbr033623.1, Pbr012246.1, Pbr024057.1, Pbr015782.1, Pbr036773.1, Pbr020389.1, Pbr009678.1, Pbr017199.1, Pbr036256.1, Pbr007394.1, Pbr016090.1, Pbr023434.1, Pbr028264.1, Pbr037329.1, Pbr018048.1, Pbr036138.1, Pbr014617.1, Pbr033661.1, Pbr025956.1, Pbr039801.1, Pbr000223.1, Pbr021383.1, Pbr039077.1, Pbr034530.1,
Pbr026052.1, Pbr007414.1, Pbr039385.1, Pbr019183.1, Pbr030475.1, Pbr000627.2, Pbr042780.1, Pbr003531.1, Pbr042900.1, Pbr009390.1, Pbr025452.1, Pbr042614.1, Pbr006564.1, Pbr031309.1, Pbr028805.1, Pbr011697.1, Pbr017393.1, Pbr022860.1, Pbr035922.1, Pbr030619.1, Pbr038981.1, Pbr013022.1, Pbr032737.1, Pbr036904.1, Pbr012555.1,
Pbr025013.1, Pbr034327.1, Pbr000595.2, Pbr007787.1, Pbr007673.1, Pbr015932.1, Pbr017659.1, Pbr009372.1, Pbr038211.1, Pbr029730.1, Pbr022894.1, Pbr026477.1, Pbr019868.1, Pbr019687.1, Pbr025824.1, Pbr002131.1, Pbr027511.1, Pbr011666.1, Pbr008619.1, Pbr004496.1, Pbr019374.2, Pbr037145.1, Pbr004752.1, Pbr029402.1, Pbr004381.1,
Pbr005328.1, Pbr028985.1, Pbr023307.1, Pbr028447.1, Pbr013465.2, Pbr033210.1, Pbr032595.1, Pbr037159.1, Pbr032601.3, Pbr031681.1, Pbr013351.1, Pbr017880.1, Pbr041901.1, Pbr014808.1, Pbr025550.1, Pbr037428.1, Pbr037325.1, Pbr041938.2, Pbr022707.1, Pbr036164.1, Pbr027123.1, Pbr022143.1, Pbr035351.1, Pbr009994.1, Pbr018068.1,
Pbr021350.1, Pbr022914.1, Pbr042503.1, Pbr027155.1, Pbr012773.1, Pbr022131.1, Pbr021425.1, Pbr004613.1, Pbr011757.1, Pbr034978.1, Pbr016595.1, Pbr038418.1, Pbr016224.1, Pbr025722.1, Pbr028286.1, Pbr033678.1, Pbr038596.1, Pbr021911.1, Pbr012253.1, Pbr038355.1, Pbr005814.1, Pbr038127.1, Pbr041663.1, Pbr031386.1, Pbr020088.1,
Pbr017198.1, Pbr042881.1, Pbr023408.1, Pbr023710.1, Pbr042693.1, Pbr027937.1, Pbr030948.1, Pbr012049.1, Pbr005044.1, Pbr005996.1, Pbr002531.1, Pbr004364.1, Pbr030933.1, Pbr024184.1, Pbr015392.1, Pbr019955.1, Pbr013832.1, Pbr015813.1, Pbr032071.1, Pbr002693.1, Pbr034733.1, Pbr036378.1, Pbr017643.1, Pbr015840.1, Pbr018151.1,
Pbr015740.1, Pbr009988.1, Pbr013309.1, Pbr020965.1, Pbr039282.1, Pbr027203.1, Pbr016246.1, Pbr017012.1, Pbr036861.1, Pbr023177.1, Pbr022201.1, Pbr019365.1, Pbr017570.1, Pbr027843.1, Pbr021852.1, Pbr010126.1, Pbr023427.1, Pbr017672.1, Pbr023917.1, Pbr007811.1, Pbr001587.1, Pbr022365.1, Pbr010084.1, Pbr023153.1, Pbr022528.1,
Pbr023735.1, Pbr005571.1, Pbr005849.1, Pbr031618.1, Pbr002676.1, Pbr001039.1, Pbr028758.1, Pbr038804.1, Pbr019260.1, Pbr003508.1, Pbr041592.1, Pbr033378.1, Pbr016286.1, Pbr012238.1, Pbr014928.1, Pbr037651.1, Pbr019625.1, Pbr026577.2, Pbr024729.1, Pbr007424.1, Pbr030369.1, Pbr028059.1, Pbr027207.1, Pbr027738.1, Pbr026235.1,
Pbr007826.1, Pbr029414.1, Pbr019772.1, Pbr033209.2, Pbr031890.4, Pbr042669.1, Pbr014591.1, Pbr020056.1, Pbr002190.1, Pbr028569.1, Pbr033297.1, Pbr016932.1, Pbr011374.1, Pbr021862.1, Pbr000288.1, Pbr026965.1, Pbr026123.1, Pbr027408.1, Pbr011420.1, Pbr021304.1, Pbr020327.1, Pbr015231.1, Pbr004086.1, Pbr001726.1, Pbr038510.1,
Pbr012358.1, Pbr013258.1, Pbr020103.1, Pbr001443.1, Pbr035676.1, Pbr039972.1, Pbr006068.1, Pbr014063.15, Pbr011206.1, Pbr017516.1, Pbr014832.1, Pbr015170.1, Pbr029362.1, Pbr019786.1, Pbr000883.1, Pbr008639.1, Pbr009892.1, Pbr019456.1, Pbr009514.1, Pbr037107.1, Pbr027112.1, Pbr013531.1, Pbr038807.1, Pbr007783.2, Pbr019251.1,
Pbr026914.1, Pbr010583.1, Pbr034697.1, Pbr042887.1, Pbr035524.1, Pbr018188.1, Pbr034669.1, Pbr031223.1, Pbr026114.1, Pbr004023.1, Pbr013729.1, Pbr010217.1, Pbr027210.1, Pbr016367.1, Pbr006028.1, Pbr029687.1, Pbr042910.1, Pbr010873.1, Pbr027725.1, Pbr024771.1, Pbr029811.1, Pbr040018.1, Pbr013894.1, Pbr029917.1, Pbr039346.1,
Pbr040066.1, Pbr028375.1, Pbr041187.1, Pbr036293.1, Pbr003097.1, Pbr042523.1, Pbr041177.1, Pbr028513.1, Pbr006968.1, Pbr042055.1, Pbr005499.1, Pbr026719.1, Pbr002478.1, Pbr017348.1, Pbr001369.1, Pbr034832.1, Pbr024102.1, Pbr038229.1, Pbr006382.1, Pbr029284.1, Pbr010513.1, Pbr032125.2, Pbr040662.1, Pbr042563.1, Pbr041128.1,
Pbr012263.1, Pbr023550.1, Pbr003313.1, Pbr002910.1, Pbr003760.2, Pbr003138.1, Pbr035878.1, Pbr019644.2, Pbr035711.1, Pbr024562.1, Pbr028193.1, Pbr033818.1, Pbr021738.1, Pbr026287.1, Pbr007128.1, Pbr024696.1, Pbr019414.1, Pbr016656.1, Pbr008713.1, Pbr009657.1, Pbr036960.1, Pbr013033.1, Pbr036353.1, Pbr027366.1, Pbr041437.1,
Pbr006414.1, Pbr021691.1, Pbr037072.1, Pbr003616.1, Pbr015103.1, Pbr028238.1, Pbr000843.1, Pbr033091.1, Pbr010799.1, Pbr031310.1, Pbr042820.1, Pbr022661.1, Pbr025577.1, Pbr021741.1, Pbr023424.1, Pbr032259.1, Pbr008881.1, Pbr033720.1, Pbr007649.1, Pbr037010.1, Pbr030408.1, Pbr027274.1, Pbr021896.1, Pbr017202.1, Pbr002905.1,
Pbr020918.1, Pbr040705.1, Pbr042268.1, Pbr023223.2, Pbr023956.1, Pbr032531.1, Pbr005775.1, Pbr038719.1, Pbr008401.2, Pbr014310.1, Pbr020528.1, Pbr026485.1, Pbr005402.1, Pbr041781.1, Pbr038144.1, Pbr004237.1, Pbr023187.1, Pbr028925.1, Pbr027749.1, Pbr001406.1, Pbr002729.1, Pbr034758.1, Pbr021706.1, Pbr010960.1, Pbr022414.1,
Pbr027988.1, Pbr018521.1, Pbr030114.1, Pbr020655.1, Pbr034206.1, Pbr008487.2, Pbr013918.1, Pbr003041.1, Pbr030962.1, Pbr025953.1, Pbr026047.1, Pbr011470.1, Pbr000911.1, Pbr001689.1, Pbr018567.1, Pbr038522.1, Pbr040772.1, Pbr039402.1, Pbr025050.1, Pbr032840.1, Pbr018914.1, Pbr028269.1, Pbr033760.1, Pbr035906.1, Pbr012880.1,
Pbr010088.1, Pbr033901.1, Pbr000556.1, Pbr042788.1, Pbr024232.2, Pbr004622.1, Pbr031750.1, Pbr023899.1, Pbr015298.1, Pbr027115.1, Pbr006120.1, Pbr026249.1, Pbr007170.1, Pbr030375.1, Pbr035078.1, Pbr018084.1, Pbr031588.1, Pbr008286.1, Pbr018169.1, Pbr034042.1, Pbr000154.1, Pbr017408.1, Pbr022279.1, Pbr035238.1, Pbr003094.1,
Pbr024528.1, Pbr012582.1, Pbr025764.1, Pbr028483.1, Pbr010979.1, Pbr041308.1, Pbr020027.1, Pbr020911.1, Pbr031121.1, Pbr023379.1, Pbr012729.1, Pbr020534.1, Pbr003514.2, Pbr013844.1, Pbr029395.1, Pbr000842.1, Pbr040733.1, Pbr031539.1, Pbr039265.1, Pbr042570.1, Pbr012460.1, Pbr021507.1, Pbr007810.1, Pbr040170.1, Pbr006979.1,
Pbr012988.1, Pbr019149.1, Pbr006335.1, Pbr033753.1, Pbr038976.1, Pbr037199.1, Pbr023004.1, Pbr030553.1, Pbr042269.1, Pbr028559.1, Pbr010354.1, Pbr024479.1, Pbr009527.1, Pbr037530.1, Pbr040175.1, Pbr007470.1, Pbr000331.1, Pbr037782.1, Pbr031876.1, Pbr025968.1, Pbr024765.1, Pbr002332.1, Pbr004284.1, Pbr031233.1, Pbr015165.1,
Pbr034134.1, Pbr004666.1, Pbr016484.1, Pbr009395.1, Pbr036232.1, Pbr030886.1, Pbr014499.1, Pbr027777.2, Pbr029661.1, Pbr017725.1, Pbr004963.1, Pbr005503.1, Pbr014702.1, Pbr031771.1, Pbr037070.1, Pbr024070.1, Pbr040273.1, Pbr040617.1, Pbr040012.1, Pbr030816.1, Pbr023157.1, Pbr012113.1, Pbr005006.1, Pbr005284.1, Pbr032296.1,
Pbr029764.1, Pbr025748.1, Pbr030680.1, Pbr002577.1, Pbr001393.3, Pbr041661.1, Pbr025381.1, Pbr041313.1, Pbr017358.1, Pbr015937.1, Pbr019793.1, Pbr005884.1, Pbr008216.1, Pbr030347.1, Pbr022685.1, Pbr006524.1, Pbr013962.1, Pbr036251.2, Pbr038716.1, Pbr007383.1, Pbr007540.2, Pbr038267.1, Pbr039799.1, Pbr021206.1, Pbr026068.1,
Pbr002567.1, Pbr022489.1, Pbr036264.1, Pbr028278.1, Pbr033967.1, Pbr012771.1, Pbr016108.1, Pbr011358.1, Pbr019426.1, Pbr003367.1, Pbr007491.1, Pbr038761.1, Pbr027477.1, Pbr006579.1, Pbr026787.1, Pbr021274.1, Pbr040922.1, Pbr034696.1, Pbr010045.1, Pbr025926.1, Pbr011667.1, Pbr030800.1, Pbr032902.1, Pbr006519.1, Pbr013953.1,
Pbr035049.1, Pbr024114.1, Pbr013646.1, Pbr014079.1, Pbr009234.1, Pbr035176.1, Pbr001293.1, Pbr015691.1, Pbr012624.1, Pbr025105.1, Pbr015499.1, Pbr014708.1, Pbr004177.1, Pbr015980.2, Pbr023080.1, Pbr042810.1, Pbr015939.1, Pbr029878.1, Pbr003574.1, Pbr020241.1, Pbr021364.1, Pbr022734.1, Pbr035107.1, Pbr038206.1, Pbr033807.1,
Pbr007999.1, Pbr021491.1, Pbr009983.1, Pbr023936.1, Pbr025024.1, Pbr041829.1, Pbr035979.1, Pbr002365.1, Pbr001410.1, Pbr000801.1, Pbr039764.1, Pbr015146.1, Pbr003743.1, Pbr018685.1, Pbr030679.1, Pbr032293.1, Pbr017924.1, Pbr037623.1, Pbr013250.1, Pbr009587.1, Pbr026935.2, Pbr027931.1, Pbr019970.1, Pbr009044.1, Pbr004450.1,
Pbr012570.1, Pbr003360.2, Pbr033633.1, Pbr038535.1, Pbr042703.1, Pbr027097.1, Pbr032441.1, Pbr021158.1, Pbr019737.1, Pbr028663.1, Pbr013226.1, Pbr020229.1, Pbr027454.1, Pbr039098.1, Pbr021527.1, Pbr025663.1, Pbr042750.1, Pbr023426.1, Pbr007818.5, Pbr017463.1, Pbr024157.1, Pbr005453.1, Pbr015168.1, Pbr028226.1, Pbr035294.1,
Pbr021019.1, Pbr040546.1, Pbr015636.2, Pbr003759.1, Pbr038590.1, Pbr006284.1, Pbr040262.1, Pbr041739.1, Pbr006266.1, Pbr042651.1, Pbr034351.1, Pbr001722.1, Pbr042603.1, Pbr031900.1, Pbr024649.1, Pbr020905.1, Pbr018795.1, Pbr006849.1, Pbr011373.1, Pbr027639.1, Pbr031533.1, Pbr021588.1, Pbr015158.1, Pbr001040.1, Pbr035272.1,
Pbr000611.1, Pbr019807.1, Pbr022444.1, Pbr011330.1, Pbr009906.1, Pbr001181.1, Pbr025607.1, Pbr032413.2, Pbr016840.2, Pbr024266.1, Pbr033048.1, Pbr028132.1, Pbr040017.1, Pbr015508.1, Pbr027482.1, Pbr038913.1, Pbr003218.1, Pbr040358.1, Pbr037607.1, Pbr007245.1, Pbr026455.1, Pbr032593.1, Pbr034840.1, Pbr035963.1, Pbr006423.1,
Pbr032939.1, Pbr010844.1, Pbr012580.1, Pbr018330.1, Pbr036002.1, Pbr027756.1, Pbr020276.1, Pbr028939.1, Pbr024204.1, Pbr037367.1, Pbr003782.1, Pbr033985.1, Pbr033746.1, Pbr032258.1, Pbr005429.1, Pbr005476.1, Pbr009195.1, Pbr026581.1, Pbr013871.1, Pbr031269.1, Pbr036218.1, Pbr014097.1, Pbr003050.1, Pbr000657.1, Pbr029096.1,
Pbr011095.1, Pbr036296.1, Pbr003043.1, Pbr010785.1, Pbr014409.1, Pbr027850.1, Pbr039512.1, Pbr019282.1, Pbr017326.1, Pbr016819.1, Pbr010686.1, Pbr007692.1, Pbr000875.1, Pbr022916.2, Pbr040623.1, Pbr032575.1, Pbr004396.1, Pbr038817.1, Pbr034988.1, Pbr017828.1, Pbr009977.1, Pbr019696.1, Pbr022847.1, Pbr025694.1, Pbr033004.2,
Pbr000375.1, Pbr015581.1, Pbr042717.1, Pbr021106.1, Pbr020093.1, Pbr034123.1, Pbr002677.1, Pbr039053.1, Pbr037434.1, Pbr008194.1, Pbr037640.1, Pbr018716.1, Pbr015829.1, Pbr002236.1, Pbr024523.1, Pbr006155.1, Pbr039085.1, Pbr005161.1, Pbr013442.1, Pbr013123.1, Pbr000625.1, Pbr023065.1, Pbr004276.1, Pbr004142.1, Pbr013972.1,
Pbr007778.1, Pbr012335.1, Pbr007900.1, Pbr015228.1, Pbr016216.1, Pbr040328.2, Pbr029984.1, Pbr018925.1, Pbr006714.1, Pbr031891.1, Pbr022202.1, Pbr039271.1, Pbr028686.1, Pbr035477.1, Pbr026527.1, Pbr016639.1, Pbr031670.1, Pbr008439.1, Pbr006842.1, Pbr010563.1, Pbr019510.1, Pbr032816.1, Pbr033458.1, Pbr001260.1, Pbr042791.1,
Pbr015543.1, Pbr002017.1, Pbr011110.2, Pbr035809.3, Pbr012901.1, Pbr028584.1, Pbr000027.1, Pbr006112.1, Pbr013548.1, Pbr009306.1, Pbr001072.1, Pbr011906.1, Pbr019831.1, Pbr027739.1, Pbr007304.1, Pbr019944.1, Pbr024168.1, Pbr016407.1, Pbr033071.1, Pbr028473.1, Pbr015297.1, Pbr042466.1, Pbr013591.1, Pbr012907.1, Pbr030143.1
